Organism: Olea europaea
Source: MapMan bin assignment (PLAZA 5.0)

Factor (1):
Oeu013703.1

MapMan bin: Chromatin organisation > nucleosome remodeling > other chromatin remodeling activities > Rad54-like group
Identifier: 12.4.8.1
Parent bin: Chromatin organisation > nucleosome remodeling > other chromatin remodeling activities
Child terms with annotated genes: Chromatin organisation > nucleosome remodeling > other chromatin remodeling activities > Rad54-like group > chromatin remodeling factor (RAD54) (1)
